Nitrogen metabolism in Inquilinus limosus
Subsystem of EMBL GEMs Inquilinus limosus, a genome-scale metabolic model of Inquilinus limosus. It holds 10 reactions and 10 genes.
The model file names no subsystems; reactions are grouped by the subsystem or pathway that their identifiers have in BiGG, VMH, KEGG or MetaCyc, so a group may be only a fragment of its pathway.

1. Allantoinase (ALLTN), EC 3.5.2.5
   Allantoin + H2O -> Allantoate + H+  (cytosol)
   Genes: WP_088149511.1 or WP_088149852.1

2. Cyanate aminohydrolase (CYNTAH), EC 4.2.1.104
   Cyanate + 3 H+ + Bicarbonate -> 2 CO2 + Ammonium  (cytosol)

3. L-glutamate ferredoxin oxidoreductase (GLMS_syn), EC 1.4.7.1
   2-Oxoglutarate + L-Glutamine + 2 H+ + 2 Reduced ferredoxin -> 2 L-Glutamate + 2 Oxidized ferredoxin  (cytosol)
   Genes: WP_088151333.1

4. GLYCL 2 (GLYCL_2), EC 2.1.2.10
   CO2 + 5,10-Methylenetetrahydrofolate + NADH + Ammonium -> Glycine + NAD+ + 5,6,7,8-Tetrahydrofolate  (cytosol)
   Genes: WP_088150548.1 or WP_088152633.1 or WP_088157953.1

5. Carboxylic acid dissociation (H2CO3D)
   CO2 + H2O <-> Carbonic acid  (cytosol)
   Genes: WP_088149428.1 or WP_088151779.1

6. Nitric oxide dioxygenase (NODOx), EC 1.14.12.17
   NADH + 2 Nitric oxide + 2 O2 -> H+ + NAD+ + 2 Nitrate  (cytosol)
   Genes: WP_088149275.1

7. Ferredoxin-nitrate reductase (NAR_syn), EC 1.7.7.2
   2 H+ + Nitrate + 2 Reduced ferredoxin -> H2O + Nitrite + 2 Oxidized ferredoxin  (cytosol)
   Genes: WP_088152155.1

8. Nitric oxide dioxygenase (NODOy), EC 1.14.12.17
   NADPH + 2 Nitric oxide + 2 O2 -> H+ + NADP+ + 2 Nitrate  (cytosol)
   Genes: WP_088149275.1

9. Tyramine:oxygen oxidoreductase(deaminating)(flavin-containing) (periplasm) (TYROXDApp), EC 1.4.99.4
   H2O + O2 + Tyramine -> 4-Hydroxyphenylacetaldehyde + Hydrogen peroxide + Ammonium  (periplasm)

10. Ureidoglycolate hydrolase (UGLYCH), EC 3.5.3.19
   2 H+ + H2O + (-)-Ureidoglycolate -> CO2 + Glyoxylate + 2 Ammonium  (cytosol)